Organism: Ustilago trichophora. Proteins placed by automatic annotation (unreviewed entries).

Sub-pathway: lanosterol from farnesyl diphosphate
Step 1 of 3: squalene synthase (EC 2.5.1.21). Genes: UTRI_05474 (A0A5C3EGX6), UTRI_05474_B (A0A5C3EMH7)
  2 (2E,6E)-farnesyl diphosphate + NADPH + H(+) = squalene + 2 diphosphate + NADP(+) [RHEA:32295]
  2 (2E,6E)-farnesyl diphosphate + NADH + H(+) = squalene + 2 diphosphate + NAD(+) [RHEA:32299]
Step 2 of 3: squalene monooxygenase (EC 1.14.14.17). Genes: UTRI_02870 (A0A5C3EP30)
  squalene + reduced [NADPH--hemoprotein reductase] + O2 = (S)-2,3-epoxysqualene + oxidized [NADPH--hemoprotein reductase] + H2O + H(+) [RHEA:25282]

Pathway: lanosterol biosynthesis (terpene metabolism) in Ustilago trichophora.
